Cell wall organisation > cutin and suberin > export > suberin/cutin lipid exporter (DSO)
Lotus japonicus, MapMan bin assignment (PLAZA 5.0)

Identifier: 21.9.4.1
Parent bin: Cell wall organisation > cutin and suberin > export

Genes assigned to this bin (1):
- Lj2g0022288
